Organism: Fragaria vesca. PlantSEED functional roles with their genes and reactions; genes were assigned by protein similarity to curated Arabidopsis enzymes.

Glycerol-3-phosphate acyltransferase (EC 2.3.1.15)
  genes: mrna29099.1-v1.0-hybrid, mrna17085.1-v1.0-hybrid, mrna20571.1-v1.0-hybrid, mrna31311.1-v1.0-hybrid, mrna28711.1-v1.0-hybrid, mrna13734.1-v1.0-hybrid
  Glycerol-3-phosphate + Acyl-[acyl-carrier protein] <=> ACP + ACYL-SN-GLYCEROL-3P
  Glycerol-3-phosphate + Palmitoyl-CoA <=> CoA + 1-Palmitoylglycerol 3-phosphate
  Glycerol-3-phosphate + strcoa <=> CoA + 1-octadecanoyl-sn-glycerol 3-phosphate
1-acyl-sn-glycerol-3-phosphate acyltransferase (EC 2.3.1.51)
  genes: mrna15225.1-v1.0-hybrid, mrna15223.1-v1.0-hybrid, mrna26451.1-v1.0-hybrid, mrna15086.1-v1.0-hybrid, mrna02119.1-v1.0-hybrid, mrna15109.1-v1.0-hybrid, mrna10087.1-v1.0-hybrid, mrna12996.1-v1.0-hybrid
  Acyl-[acyl-carrier protein] + ACYL-SN-GLYCEROL-3P <=> ACP + L-PHOSPHATIDATE
  Palmitoyl-CoA + 1-Palmitoylglycerol 3-phosphate <=> CoA + dipalmitoyl phosphatidate
Phospholipid:diacylglycerol acyltransferase (EC 2.3.1.158)
  genes: mrna12713.1-v1.0-hybrid, mrna32386.1-v1.0-hybrid
  1,2-Diacyl-sn-glycerol + Lecithin <=> 2-Lysophosphatidylcholines + Triacylglycerols
Phosphatidate phosphatase (EC 3.1.3.4)
  genes: mrna03664.1-v1.0-hybrid, mrna09447.1-v1.0-hybrid, mrna03666.1-v1.0-hybrid, mrna18068.1-v1.0-hybrid, mrna27915.1-v1.0-hybrid
  H2O + dipalmitoyl phosphatidate => Phosphate + 1,2-dipalmitoylglycerol
Diacylglycerol O-acyltransferase (EC 2.3.1.20)
  genes: mrna14839.1-v1.0-hybrid, mrna12867.1-v1.0-hybrid, mrna12678.1-v1.0-hybrid, mrna22792.1-v1.0-hybrid, mrna22793.1-v1.0-hybrid, mrna12984.1-v1.0-hybrid
  Butyryl-CoA + 1,2-dibutyrin <=> CoA + Tributyrin

PlantSEED subsystem: Triacylglycerol metabolism.
Class: Lipids
MetaCyc pathways covered: diacylglycerol and triacylglycerol biosynthesis